Protoporphyrin-IX biosynthesis in Pseudoalteromonas phenolica

Class: Porphyrin-containing compound metabolism. Proteins placed by automatic annotation (unreviewed entries).

Sub-pathway: 5-aminolevulinate from L-glutamyl-tRNA(Glu)
Step 1 of 2: glutamyl-tRNA reductase (EC 1.2.1.70). Genes: hemA (PP2015_2636, A0A0S2K4Z6)
  (S)-4-amino-5-oxopentanoate + tRNA(Glu) + NADP(+) = L-glutamyl-tRNA(Glu) + NADPH + H(+) [RHEA:12344]
Step 2 of 2: glutamate-1-semialdehyde 2,1-aminomutase (EC 5.4.3.8). Genes: hemL (PP2015_2741, A0A0S2K4G3)
  (S)-4-amino-5-oxopentanoate = 5-aminolevulinate [RHEA:14265]

Sub-pathway: coproporphyrinogen-III from 5-aminolevulinate
Step 1 of 4: porphobilinogen synthase (EC 4.2.1.24). Genes: PP2015_3216 (A0A0S2K6J5)
  2 5-aminolevulinate = porphobilinogen + 2 H2O + H(+) [RHEA:24064]
Step 2 of 4: hydroxymethylbilane synthase (EC 2.5.1.61). Genes: hemC (PP2015_58, A0A0S2JX10)
  4 porphobilinogen + H2O = hydroxymethylbilane + 4 NH4(+) [RHEA:13185]
Step 4 of 4: uroporphyrinogen decarboxylase (EC 4.1.1.37). Genes: hemE (PP2015_159, A0A0S2JY40)
  uroporphyrinogen III + 4 H(+) = coproporphyrinogen III + 4 CO2 [RHEA:19865]

Sub-pathway: protoporphyrinogen-IX from coproporphyrinogen-III (AdoMet route)
Step 1 of 1: coproporphyrinogen dehydrogenase (EC 1.3.98.3). Genes: PP2015_3024 (A0A0S2K648)
  coproporphyrinogen III + 2 S-adenosyl-L-methionine = protoporphyrinogen IX + 2 5'-deoxyadenosine + 2 L-methionine + 2 CO2 [RHEA:15425]

Sub-pathway: protoporphyrinogen-IX from coproporphyrinogen-III (O2 route)
Step 1 of 1: coproporphyrinogen oxidase (EC 1.3.3.3). Genes: hemF (PP2015_25, A0A0S2JWY6)
  coproporphyrinogen III + O2 + 2 H(+) = protoporphyrinogen IX + 2 CO2 + 2 H2O [RHEA:18257]

Sub-pathway: protoporphyrin-IX from protoporphyrinogen-IX
Step 1 of 1. Genes: PP2015_2739 (A0A0S2K418)
  protoporphyrinogen IX + 3 A = protoporphyrin IX + 3 AH2 [RHEA:62000]
